A KEGG organism pathway
Organism: Lysobacter antibioticus ATCC 29479 (Prokaryotes > Bacteria > other Gammaproteobacteria > Lysobacter)
Projected from a reference pathway through KEGG orthologs, so not all of it need apply to this organism.

Genes:
GLA29479_1888: ku protein [K10979]
GLA29479_331: ATP dependent DNA ligase domain protein [K01971; EC 6.5.1.1]
GLA29479_3494: DNA polymerase [K01971; EC 6.5.1.1]
ligD (GLA29479_1890): DNA ligase D, 3'-phosphoesterase domain [K01971; EC 6.5.1.1]

The pathway described above: Non-homologous end-joining - Lysobacter antibioticus ATCC 29479
KEGG pathway laq03450
Class: Genetic Information Processing > Replication and repair

Nonhomologous end joining (NHEJ) eliminates DNA double-strand breaks (DSBs) by direct ligation. NHEJ involves binding of the KU heterodimer to double-stranded DNA ends, recruitment of DNA-PKcs (MRX complex in yeast), processing of ends, and recruitment of the DNA ligase IV (LIG4)-XRCC4 complex, which brings about ligation. A recent study shows that bacteria accomplish NHEJ using just two proteins (Ku and DNA ligase), whereas eukaryotes require many factors. NHEJ repairs DSBs at all stages of the cell cycle, bringing about the ligation of two DNA DSBs without the need for sequence homology, and so is error-prone.
